Galactose metabolism in Cyclobacterium lianum

Class: Carbohydrate metabolism. Proteins placed by automatic annotation (unreviewed entries).

Member: UDP-glucose 4-epimerase (EC 5.1.3.2). Genes: SAMN04488057_111126 (A0A1M7PX51)
  UDP-alpha-D-glucose = UDP-alpha-D-galactose [RHEA:22168]
